Clusters of the STRING functional association network
Organism: Eucalyptus grandis

Mixed, incl. Transcription factor IBH1-like, and Protein of unknown function (DUF1645): EUGRSUZ_L02503, EUGRSUZ_I01788, EUGRSUZ_F00054, EUGRSUZ_E01708, EUGRSUZ_C00212
Mostly uncharacterized, incl. Protein of unknown function (DUF1645), and Protein of unknown function, DUF573: EUGRSUZ_L01005, A0A058ZWT6, EUGRSUZ_J01707, EUGRSUZ_I00152, EUGRSUZ_H00542, EUGRSUZ_H00724, EUGRSUZ_H00647, EUGRSUZ_H03055, EUGRSUZ_H04019, EUGRSUZ_H03998, EUGRSUZ_H03997, EUGRSUZ_F00382, EUGRSUZ_F02795, EUGRSUZ_F03344, EUGRSUZ_E03393, EUGRSUZ_B00315, EUGRSUZ_B01665, EUGRSUZ_B02604, EUGRSUZ_B03921
Mixed, incl. Protein of unknown function, DUF573, and F-box domain: A0A058ZWT6, EUGRSUZ_I00152, EUGRSUZ_H00542, EUGRSUZ_H04019, EUGRSUZ_H03998, EUGRSUZ_H03997, EUGRSUZ_F02795, EUGRSUZ_F03344, EUGRSUZ_E03393, EUGRSUZ_B03921
Mixed, incl. Protein of unknown function, DUF573, and F-box domain: EUGRSUZ_H00542, EUGRSUZ_H03998, EUGRSUZ_H03997, EUGRSUZ_F02795, EUGRSUZ_B03921
Spliceosomal tri-snRNP complex, and PROCN domain: EUGRSUZ_L01432, EUGRSUZ_L00005, EUGRSUZ_K00962, EUGRSUZ_K03379, EUGRSUZ_J03092, EUGRSUZ_H00809, EUGRSUZ_H01111, EUGRSUZ_H02616, EUGRSUZ_H03282, EUGRSUZ_G01988, EUGRSUZ_G02580, EUGRSUZ_G02772, EUGRSUZ_F01825, EUGRSUZ_F03879, EUGRSUZ_F03935, EUGRSUZ_C00155, EUGRSUZ_C04091, A0A059CXK3, EUGRSUZ_B02588, EUGRSUZ_B03365, EUGRSUZ_A02297
Mixed, incl. F-box domain, and Bet v I type allergen: A0A058ZWT6, EUGRSUZ_I00152, EUGRSUZ_H04019, EUGRSUZ_F03344, EUGRSUZ_E03393
Protein of unknown function (DUF1645), and Transcription factor IBH1-like, bHLH domain: EUGRSUZ_L01005, EUGRSUZ_H00724, EUGRSUZ_H03055, EUGRSUZ_B00315, EUGRSUZ_B01665
U5 snRNP, and Spliceosomal tri-snRNP complex assembly: EUGRSUZ_L00005, EUGRSUZ_K00962, EUGRSUZ_K03379, EUGRSUZ_H01111, EUGRSUZ_H02616, EUGRSUZ_G01988, EUGRSUZ_G02580, EUGRSUZ_G02772, EUGRSUZ_F01825, EUGRSUZ_F03879, EUGRSUZ_F03935, EUGRSUZ_C00155, EUGRSUZ_C04091, A0A059CXK3, EUGRSUZ_B02588, EUGRSUZ_B03365
Dynamin stalk domain, and Protein of unknown function DUF594: EUGRSUZ_L02439, EUGRSUZ_L01410, EUGRSUZ_L01450, EUGRSUZ_L01453, EUGRSUZ_L01452, EUGRSUZ_K01918, EUGRSUZ_K03424, EUGRSUZ_J00504, EUGRSUZ_J02473, EUGRSUZ_J02990, EUGRSUZ_H00014, EUGRSUZ_H00248, EUGRSUZ_H01076, EUGRSUZ_G00966, EUGRSUZ_G00964, EUGRSUZ_G02745, EUGRSUZ_F01905, EUGRSUZ_F03002, EUGRSUZ_D01043, A0A059CEV4, EUGRSUZ_D01333, EUGRSUZ_D01330, EUGRSUZ_D01329, EUGRSUZ_C00234, EUGRSUZ_C00904, EUGRSUZ_C01218, EUGRSUZ_C01223, EUGRSUZ_C01230, EUGRSUZ_C01208, EUGRSUZ_C01227, EUGRSUZ_C01234, EUGRSUZ_C01214, EUGRSUZ_C01221, EUGRSUZ_C01226, EUGRSUZ_C02523, EUGRSUZ_C03887, EUGRSUZ_B01390, EUGRSUZ_B01397, EUGRSUZ_B01389, EUGRSUZ_B01395, EUGRSUZ_B01401, EUGRSUZ_B01391, EUGRSUZ_B01398, EUGRSUZ_B01394, EUGRSUZ_B01400, EUGRSUZ_B01385, EUGRSUZ_B01392, EUGRSUZ_B01399, EUGRSUZ_B01626, EUGRSUZ_A02565
Dynamin stalk domain, and Protein of unknown function DUF594: EUGRSUZ_L02439, EUGRSUZ_L01410, EUGRSUZ_L01450, EUGRSUZ_L01453, EUGRSUZ_L01452, EUGRSUZ_J02473, EUGRSUZ_H00014, EUGRSUZ_G00966, EUGRSUZ_F01905, EUGRSUZ_F03002, EUGRSUZ_D01043, A0A059CEV4, EUGRSUZ_D01333, EUGRSUZ_D01330, EUGRSUZ_D01329, EUGRSUZ_C00234, EUGRSUZ_C00904, EUGRSUZ_C01218, EUGRSUZ_C01223, EUGRSUZ_C01230, EUGRSUZ_C01208, EUGRSUZ_C01227, EUGRSUZ_C01234, EUGRSUZ_C01214, EUGRSUZ_C01221, EUGRSUZ_C01226, EUGRSUZ_C02523, EUGRSUZ_B01390, EUGRSUZ_B01397, EUGRSUZ_B01389, EUGRSUZ_B01395, EUGRSUZ_B01391, EUGRSUZ_B01398, EUGRSUZ_B01394, EUGRSUZ_B01400, EUGRSUZ_B01385, EUGRSUZ_B01392, EUGRSUZ_B01399, EUGRSUZ_B01626, EUGRSUZ_A02565
Dynamin stalk domain, and Protein of unknown function DUF594: EUGRSUZ_L02439, EUGRSUZ_L01450, EUGRSUZ_J02473, EUGRSUZ_H00014, EUGRSUZ_G00966, EUGRSUZ_F01905, EUGRSUZ_F03002, EUGRSUZ_D01043, A0A059CEV4, EUGRSUZ_D01333, EUGRSUZ_D01330, EUGRSUZ_C00234, EUGRSUZ_C00904, EUGRSUZ_C01218, EUGRSUZ_C01230, EUGRSUZ_C01208, EUGRSUZ_C01227, EUGRSUZ_C01234, EUGRSUZ_C01221, EUGRSUZ_C01226, EUGRSUZ_C02523, EUGRSUZ_B01390, EUGRSUZ_B01397, EUGRSUZ_B01389, EUGRSUZ_B01395, EUGRSUZ_B01391, EUGRSUZ_B01398, EUGRSUZ_B01394, EUGRSUZ_B01400, EUGRSUZ_B01385, EUGRSUZ_B01392, EUGRSUZ_B01399, EUGRSUZ_B01626, EUGRSUZ_A02565
Mixed, incl. Dynamin stalk domain, and F-box protein FBS1-like: EUGRSUZ_L02439, EUGRSUZ_L01450, EUGRSUZ_J02473, EUGRSUZ_H00014, EUGRSUZ_G00966, EUGRSUZ_F01905, EUGRSUZ_F03002, EUGRSUZ_D01043, A0A059CEV4, EUGRSUZ_D01333, EUGRSUZ_C00234, EUGRSUZ_C00904, EUGRSUZ_C01230, EUGRSUZ_C01227, EUGRSUZ_C01234, EUGRSUZ_C01221, EUGRSUZ_C01226, EUGRSUZ_B01390, EUGRSUZ_B01397, EUGRSUZ_B01389, EUGRSUZ_B01395, EUGRSUZ_B01391, EUGRSUZ_B01398, EUGRSUZ_B01400, EUGRSUZ_B01385, EUGRSUZ_B01392, EUGRSUZ_B01399, EUGRSUZ_A02565
Mixed, incl. Dynamin stalk domain, and F-box protein FBS1-like: EUGRSUZ_L02439, EUGRSUZ_L01450, EUGRSUZ_J02473, EUGRSUZ_H00014, EUGRSUZ_G00966, EUGRSUZ_F01905, EUGRSUZ_F03002, EUGRSUZ_D01043, A0A059CEV4, EUGRSUZ_D01333, EUGRSUZ_C00904, EUGRSUZ_C01227, EUGRSUZ_C01234, EUGRSUZ_C01221, EUGRSUZ_B01390, EUGRSUZ_B01389, EUGRSUZ_B01391, EUGRSUZ_B01398, EUGRSUZ_B01385, EUGRSUZ_B01392, EUGRSUZ_B01399, EUGRSUZ_A02565
Mixed, incl. Dynamin stalk domain, and F-box protein FBS1-like: EUGRSUZ_L02439, EUGRSUZ_J02473, EUGRSUZ_H00014, EUGRSUZ_G00966, EUGRSUZ_F01905, EUGRSUZ_F03002, EUGRSUZ_D01043, A0A059CEV4, EUGRSUZ_D01333, EUGRSUZ_C00904, EUGRSUZ_C01234, EUGRSUZ_B01390, EUGRSUZ_B01391, EUGRSUZ_B01398, EUGRSUZ_B01385, EUGRSUZ_B01392
Mixed, incl. Dynamin family, and F-box protein FBS1-like: EUGRSUZ_L02439, EUGRSUZ_J02473, EUGRSUZ_H00014, EUGRSUZ_F01905, EUGRSUZ_D01043, EUGRSUZ_D01333, EUGRSUZ_C00904, EUGRSUZ_B01398, EUGRSUZ_B01385, EUGRSUZ_B01392
Mixed, incl. F-box protein FBS1-like, and Etioplast membrane: EUGRSUZ_L02439, EUGRSUZ_J02473, EUGRSUZ_F01905, EUGRSUZ_C00904, EUGRSUZ_B01392
U4 snRNP, and Spliceosomal tri-snRNP complex assembly: EUGRSUZ_L00005, EUGRSUZ_K00962, EUGRSUZ_K03379, EUGRSUZ_H01111, EUGRSUZ_H02616, EUGRSUZ_G02772, EUGRSUZ_C00155, EUGRSUZ_C04091, A0A059CXK3, EUGRSUZ_B02588
U4 snRNP, and Sm-like protein Lsm6/SmF: EUGRSUZ_L00005, EUGRSUZ_K03379, EUGRSUZ_H01111, EUGRSUZ_C00155, EUGRSUZ_B02588
Mixed, incl. Protein DEHYDRATION-INDUCED 19, and Response to desiccation: EUGRSUZ_J00504, EUGRSUZ_J02990, EUGRSUZ_H00248, EUGRSUZ_H01076, EUGRSUZ_G02745, EUGRSUZ_C03887
Regulation of cell fate commitment, and Protein Casparian strip integrity factor 1/2: EUGRSUZ_I01291, EUGRSUZ_I02100, EUGRSUZ_G01694, EUGRSUZ_D00003, EUGRSUZ_C01966
Mostly uncharacterized, incl. NADH dehydrogenase complex, and Complex1_LYR-like: EUGRSUZ_L00944, EUGRSUZ_K00602, EUGRSUZ_K03282, EUGRSUZ_J02840, EUGRSUZ_H00088, A0A059AU75, EUGRSUZ_H01198, EUGRSUZ_H02348, EUGRSUZ_H03682, EUGRSUZ_H03704, EUGRSUZ_H04420, EUGRSUZ_F00408, EUGRSUZ_F02134, EUGRSUZ_F03708, EUGRSUZ_E00434, EUGRSUZ_D01842, EUGRSUZ_C00848, EUGRSUZ_C01288, EUGRSUZ_C01298, EUGRSUZ_C04242, A0A059CZ54, EUGRSUZ_B02497, EUGRSUZ_B03385, EUGRSUZ_A00800, EUGRSUZ_A00531
Mixed, incl. NADH dehydrogenase complex, and Rhodanese-like domain-containing protein 11-like: EUGRSUZ_L00944, EUGRSUZ_J02840, A0A059AU75, EUGRSUZ_H01198, EUGRSUZ_H02348, EUGRSUZ_H03704, EUGRSUZ_H04420, EUGRSUZ_E00434, EUGRSUZ_D01842, EUGRSUZ_C00848, EUGRSUZ_C01288, EUGRSUZ_C01298, EUGRSUZ_C04242, A0A059CZ54, EUGRSUZ_B02497, EUGRSUZ_B03385
Mixed, incl. tRNA dihydrouridine synthesis, and RNA-directed DNA polymerase activity: EUGRSUZ_L00944, EUGRSUZ_J02840, A0A059AU75, EUGRSUZ_H01198, EUGRSUZ_H02348, EUGRSUZ_H03704, EUGRSUZ_C00848, EUGRSUZ_C01288, EUGRSUZ_C04242, EUGRSUZ_B03385
Mixed, incl. tRNA dihydrouridine synthesis, and RNA-directed DNA polymerase activity: EUGRSUZ_L00944, A0A059AU75, EUGRSUZ_H01198, EUGRSUZ_H02348, EUGRSUZ_C00848
Mixed, incl. Complex1_LYR-like, and DYW domain: EUGRSUZ_H00088, EUGRSUZ_F00408, EUGRSUZ_F02134, EUGRSUZ_F03708, EUGRSUZ_A00800, EUGRSUZ_A00531
Mixed, incl. EamA domain, and PAM2-containing protein CID1/CID2: EUGRSUZ_K02876, EUGRSUZ_K02731, EUGRSUZ_K03165, EUGRSUZ_K03164, EUGRSUZ_K03168, EUGRSUZ_J01427, EUGRSUZ_J01650, EUGRSUZ_I00017, EUGRSUZ_I01418, EUGRSUZ_I01490, EUGRSUZ_I01978, A0A059AWJ8, EUGRSUZ_H03279, EUGRSUZ_H04076, EUGRSUZ_G00959, EUGRSUZ_F00400, EUGRSUZ_F03778, EUGRSUZ_E01065, EUGRSUZ_E02713, EUGRSUZ_D01054, EUGRSUZ_C00743, EUGRSUZ_B02544, EUGRSUZ_B02552, EUGRSUZ_B03392, EUGRSUZ_B03875, EUGRSUZ_B03946, EUGRSUZ_A00501, EUGRSUZ_A02291, EUGRSUZ_A02332
Mostly uncharacterized, incl. PAM2-containing protein CID1/CID2, and Polyadenylate-binding protein-interacting protein 5/6/7, CUE domain: EUGRSUZ_K02876, EUGRSUZ_K02731, EUGRSUZ_K03168, EUGRSUZ_I00017, A0A059AWJ8, EUGRSUZ_H03279, EUGRSUZ_E01065, EUGRSUZ_D01054, EUGRSUZ_C00743, EUGRSUZ_B02544, EUGRSUZ_B02552, EUGRSUZ_B03392, EUGRSUZ_A00501, EUGRSUZ_A02291, EUGRSUZ_A02332
Mixed, incl. PAM2-containing protein CID1/CID2, and Polyadenylate-binding protein-interacting protein 5/6/7, CUE domain: EUGRSUZ_K02731, EUGRSUZ_K03168, EUGRSUZ_I00017, A0A059AWJ8, EUGRSUZ_H03279, EUGRSUZ_E01065, EUGRSUZ_D01054, EUGRSUZ_C00743, EUGRSUZ_A00501, EUGRSUZ_A02291
Mixed, incl. Protein DEHYDRATION-INDUCED 19, and GAGA binding protein-like family: EUGRSUZ_K02731, EUGRSUZ_K03168, A0A059AWJ8, EUGRSUZ_H03279, EUGRSUZ_D01054
Mixed, incl. Negative regulation of defense response to bacterium, and Basic helix-loop-helix leucine zipper transcription factor: EUGRSUZ_K02876, EUGRSUZ_B02544, EUGRSUZ_B02552, EUGRSUZ_B03392, EUGRSUZ_A02332
Mixed, incl. EamA domain, and Agenet-like domain: EUGRSUZ_K03165, EUGRSUZ_K03164, EUGRSUZ_J01427, EUGRSUZ_J01650, EUGRSUZ_I01418, EUGRSUZ_I01490, EUGRSUZ_I01978, EUGRSUZ_H04076, EUGRSUZ_G00959, EUGRSUZ_F00400, EUGRSUZ_F03778, EUGRSUZ_E02713, EUGRSUZ_B03875
Mixed, incl. Agenet-like domain, and Integral component of Golgi membrane: EUGRSUZ_K03165, EUGRSUZ_K03164, EUGRSUZ_I01490, EUGRSUZ_H04076, EUGRSUZ_F00400
EamA domain, and Pentatricopeptide repeat domain: EUGRSUZ_J01427, EUGRSUZ_J01650, EUGRSUZ_I01978, EUGRSUZ_G00959, EUGRSUZ_B03875
Mixed, incl. Protein of unknown function DUF3527, and Regulation of auxin polar transport: EUGRSUZ_L01921, EUGRSUZ_L00947, EUGRSUZ_L00004, EUGRSUZ_K00281, EUGRSUZ_K03587, EUGRSUZ_K03014, EUGRSUZ_K03339, EUGRSUZ_J00569, EUGRSUZ_J01956, EUGRSUZ_I01496, EUGRSUZ_I01497, EUGRSUZ_I01503, EUGRSUZ_I01500, EUGRSUZ_I01630, EUGRSUZ_I02278, EUGRSUZ_I02220, EUGRSUZ_I02275, EUGRSUZ_H00827, EUGRSUZ_H02958, EUGRSUZ_H03424, EUGRSUZ_H04615, EUGRSUZ_G02235, EUGRSUZ_G02465, EUGRSUZ_G02766, EUGRSUZ_F00242, EUGRSUZ_F02084, EUGRSUZ_F03071, EUGRSUZ_F03205, EUGRSUZ_F03728, EUGRSUZ_E00596, EUGRSUZ_E00783, EUGRSUZ_E02731, EUGRSUZ_E02768, EUGRSUZ_E02738, EUGRSUZ_E04352, EUGRSUZ_B00609, EUGRSUZ_B00389, EUGRSUZ_B02854, EUGRSUZ_B02746, EUGRSUZ_B03523, EUGRSUZ_B03816, EUGRSUZ_A00195, EUGRSUZ_A00422
Mixed, incl. Protein of unknown function DUF3527, and Domain of unknown function DUF3741: EUGRSUZ_L00004, EUGRSUZ_K03587, EUGRSUZ_K03014, EUGRSUZ_J01956, EUGRSUZ_I01496, EUGRSUZ_I01497, EUGRSUZ_I01503, EUGRSUZ_I01500, EUGRSUZ_H00827, EUGRSUZ_H03424, EUGRSUZ_G02235, EUGRSUZ_G02465, EUGRSUZ_F02084, EUGRSUZ_F03205, EUGRSUZ_F03728, EUGRSUZ_E00596, EUGRSUZ_E00783, EUGRSUZ_B00609, EUGRSUZ_B00389, EUGRSUZ_B02854, EUGRSUZ_B02746, EUGRSUZ_B03816, EUGRSUZ_A00195, EUGRSUZ_A00422
Mixed, incl. Domain of unknown function DUF3741, and Protein of unknown function DUF3527: EUGRSUZ_L00004, EUGRSUZ_K03587, EUGRSUZ_J01956, EUGRSUZ_I01497, EUGRSUZ_I01503, EUGRSUZ_I01500, EUGRSUZ_H00827, EUGRSUZ_H03424, EUGRSUZ_G02235, EUGRSUZ_G02465, EUGRSUZ_F02084, EUGRSUZ_F03205, EUGRSUZ_E00596, EUGRSUZ_E00783, EUGRSUZ_B00609, EUGRSUZ_B03816, EUGRSUZ_A00422
Mixed, incl. DUF3741-associated sequence motif, and Protein of unknown function DUF863, plant: EUGRSUZ_L00004, EUGRSUZ_K03587, EUGRSUZ_J01956, EUGRSUZ_I01497, EUGRSUZ_I01503, EUGRSUZ_H03424, EUGRSUZ_G02235, EUGRSUZ_G02465, EUGRSUZ_F03205, EUGRSUZ_E00783, EUGRSUZ_B00609, EUGRSUZ_A00422
Mixed, incl. Protein of unknown function DUF863, plant, and Protein of unknown function DUF3527: EUGRSUZ_L00004, EUGRSUZ_J01956, EUGRSUZ_H03424, EUGRSUZ_G02235, EUGRSUZ_G02465
Mixed, incl. Domain of unknown function DUF3741, and Protein of unknown function DUF3527: EUGRSUZ_I01500, EUGRSUZ_H00827, EUGRSUZ_F02084, EUGRSUZ_E00596, EUGRSUZ_B03816
Mixed, incl. Protein LAZY1, and Interactor of constitutive active ROPs: EUGRSUZ_L01921, EUGRSUZ_L00947, EUGRSUZ_K00281, EUGRSUZ_K03339, EUGRSUZ_I01630, EUGRSUZ_I02278, EUGRSUZ_I02220, EUGRSUZ_I02275, EUGRSUZ_H04615, EUGRSUZ_F00242, EUGRSUZ_F03071, EUGRSUZ_E02731, EUGRSUZ_E02768, EUGRSUZ_E02738, EUGRSUZ_E04352, EUGRSUZ_B03523
